Organism: Glaciihabitans arcticus. Proteins placed by automatic annotation (unreviewed entries).

Sub-pathway: L-glutamate 5-semialdehyde from L-glutamate
Step 1 of 2: glutamate 5-kinase (EC 2.7.2.11). Genes: proB (EYE40_06285, A0A4Q9H1F0)
  L-glutamate + ATP = L-glutamyl 5-phosphate + ADP [RHEA:14877]
Step 2 of 2: glutamate-5-semialdehyde dehydrogenase (EC 1.2.1.41). Genes: proA (EYE40_06275, A0A4Q9GV15)
  L-glutamate 5-semialdehyde + phosphate + NADP(+) = L-glutamyl 5-phosphate + NADPH + H(+) [RHEA:19541]

Sub-pathway: L-proline from L-glutamate 5-semialdehyde
Step 1 of 1: pyrroline-5-carboxylate reductase (EC 1.5.1.2). Genes: proC (EYE40_14050, A0A4Q9GUJ5)
  L-proline + NAD(+) = (S)-1-pyrroline-5-carboxylate + NADH + 2 H(+) [RHEA:14105]
  L-proline + NADP(+) = (S)-1-pyrroline-5-carboxylate + NADPH + 2 H(+) [RHEA:14109]

Not placed at a step:
Other members. Genes: rocD (EYE40_12995, A0A4Q9GT67)

Pathway: L-proline biosynthesis (amino-acid biosynthesis) in Glaciihabitans arcticus.
